Cysteine and methionine metabolism - Deefgea tanakiae
KEGG pathway dtk00270
Organism: Deefgea tanakiae (Prokaryotes > Bacteria > Betaproteobacteria > Deefgea)
The steps and any description are KEGG's general ones. This genome's genes are matched to them by orthology.
Class: Metabolism > Amino acid metabolism

Cysteine biosynthesis, serine => cysteine (module M00021, complete in this genome):
1. L-Serine <=> O-Acetyl-L-serine. L-Serine + Acetyl-CoA <=> O-Acetyl-L-serine + CoA (R00586, EC 2.3.1.30). Catalysed by serine O-acetyltransferase: K4H28_05920, cysE (K4H28_10220).
2. O-Acetyl-L-serine + Hydrogen sulfide => L-Cysteine. O-Acetyl-L-serine + Hydrogen sulfide <=> L-Cysteine + Acetate (R00897, EC 2.5.1.47). Catalysed by cysteine synthase: cysK (K4H28_10905), K4H28_07720.

Methionine biosynthesis, aspartate => homoserine => methionine (module M00017, partly present):
1. L-Aspartate => 4-Phospho-L-aspartate. ATP + L-Aspartate <=> ADP + 4-Phospho-L-aspartate (R00480, EC 2.7.2.4). Catalysed by aspartate kinase: K4H28_02285.
2. 4-Phospho-L-aspartate => L-Aspartate 4-semialdehyde. L-Aspartate 4-semialdehyde + Orthophosphate + NADP+ <=> 4-Phospho-L-aspartate + NADPH + H+ (R02291, EC 1.2.1.11). Catalysed by aspartate-semialdehyde dehydrogenase: asd (K4H28_02750).
3. L-Aspartate 4-semialdehyde <=> L-Homoserine. L-Homoserine + NAD+ <=> L-Aspartate 4-semialdehyde + NADH + H+ (R01773, EC 1.1.1.3). Catalysed by homoserine dehydrogenase: K4H28_02175. Alternatively: L-Homoserine + NADP+ <=> L-Aspartate 4-semialdehyde + NADPH + H+ (R01775, EC 1.1.1.3). Catalysed by homoserine dehydrogenase: K4H28_02175.
4. L-Homoserine <=> O-Succinyl-L-homoserine. Succinyl-CoA + L-Homoserine <=> CoA + O-Succinyl-L-homoserine (R01777, EC 2.3.1.46). Catalysed by homoserine O-acetyltransferase/O-succinyltransferase: K4H28_16450.
5. O-Succinyl-L-homoserine => L-Cystathionine. Reaction R03260. No gene is listed for this step.
6. From the product of step 3: L-Homoserine => O-Phospho-L-homoserine. Reaction R01771. No gene is listed for this step.
7. O-Phospho-L-homoserine => L-Cystathionine. Reaction R13363. No gene is listed for this step.
8. L-Cystathionine => L-Homocysteine. L-Cystathionine + H2O <=> L-Homocysteine + Ammonia + Pyruvate (R01286, EC 4.4.1.13). Catalysed by cysteine-S-conjugate beta-lyase: K4H28_08515; cysteine-S-conjugate beta-lyase: K4H28_08520.
9. L-Homocysteine => L-Methionine. 5-Methyltetrahydrofolate + L-Homocysteine <=> Tetrahydrofolate + L-Methionine (R00946, EC 2.1.1.13). Catalysed by 5-methyltetrahydrofolate--homocysteine methyltransferase: metH (K4H28_15205). Alternatively: 5-Methyltetrahydropteroyltri-L-glutamate + L-Homocysteine <=> Tetrahydropteroyltri-L-glutamate + L-Methionine (R04405, EC 2.1.1.14). Catalysed by 5-methyltetrahydropteroyltriglutamate--homocysteine methyltransferase: K4H28_03605, metE (K4H28_10340).

Methionine degradation (module M00035, partly present):
1. L-Methionine => S-Adenosyl-L-methionine. Orthophosphate + Diphosphate + S-Adenosyl-L-methionine <=> ATP + L-Methionine + H2O (R00177, EC 2.5.1.6). Catalysed by S-adenosylmethionine synthetase: metK (K4H28_16270).
2. S-Adenosyl-L-methionine => S-Adenosyl-L-homocysteine. Reaction R04858. No gene is listed for this step.
3. S-Adenosyl-L-homocysteine => L-Homocysteine. S-Adenosyl-L-homocysteine + H2O <=> Adenosine + L-Homocysteine (R00192, EC 3.13.2.1). Catalysed by adenosylhomocysteinase: ahcY (K4H28_16280).
4. L-Serine + L-Homocysteine => L-Cystathionine. Reaction R01290. No gene is listed for this step.

Further reactions:
- S-Adenosyl-L-methionine => S-Adenosylmethioninamine. S-Adenosyl-L-methionine + H+ <=> S-Adenosylmethioninamine + CO2 (R00178, EC 4.1.1.50). Catalysed by S-adenosylmethionine decarboxylase: speD (K4H28_06185).
- S-Adenosylmethioninamine => 5'-Methylthioadenosine. S-Adenosylmethioninamine + Putrescine <=> 5'-Methylthioadenosine + Spermidine (R01920, EC 2.5.1.16). Catalysed by spermidine synthase: K4H28_06140, K4H28_07560, K4H28_00305.
- 5'-Methylthioadenosine => 5-Methylthio-D-ribose. 5'-Methylthioadenosine + H2O <=> Adenine + 5-Methylthio-D-ribose (R01401, EC 3.2.2.9). Catalysed by adenosylhomocysteine nucleosidase: K4H28_14790.
- 5'-Methylthioadenosine => S-Methyl-5-thio-D-ribose 1-phosphate. 5'-Methylthioadenosine + Orthophosphate <=> Adenine + S-Methyl-5-thio-D-ribose 1-phosphate (R01402, EC 2.4.2.28). Catalysed by purine-nucleoside/S-methyl-5'-thioadenosine phosphorylase / adenosine deaminase: pgeF (K4H28_11235).
- 4-Methylthio-2-oxobutanoic acid => L-Methionine. 4-Methylthio-2-oxobutanoic acid + L-Glutamate <=> L-Methionine + 2-Oxoglutarate (R07396, EC 2.6.1.57). Catalysed by aromatic-amino-acid transaminase: K4H28_11860.
- S-Adenosyl-L-homocysteine => S-Ribosyl-L-homocysteine. S-Adenosyl-L-homocysteine + H2O <=> S-Ribosyl-L-homocysteine + Adenine (R00194, EC 3.2.2.9). Catalysed by adenosylhomocysteine nucleosidase: K4H28_14790.
- Methanethiol => L-Methionine. O-Acetyl-L-homoserine + Methanethiol <=> L-Methionine + Acetate (R00651, EC 2.5.1.49). Catalysed by O-acetylhomoserine (thiol)-lyase: K4H28_10025.
- L-Homoserine => O-Acetyl-L-homoserine. Acetyl-CoA + L-Homoserine <=> CoA + O-Acetyl-L-homoserine (R01776, EC 2.3.1.31). Catalysed by homoserine O-acetyltransferase/O-succinyltransferase: K4H28_16450.
- O-Acetyl-L-homoserine => L-Homocysteine. O-Acetyl-L-homoserine + Hydrogen sulfide <=> L-Homocysteine + Acetate (R01287, EC 2.5.1.49). Catalysed by O-acetylhomoserine (thiol)-lyase: K4H28_10025.
- O-Acetyl-L-homoserine => L-Homocysteine. O-Acetyl-L-homoserine + Thiosulfate + Thioredoxin + H+ <=> L-Homocysteine + Sulfite + Thioredoxin disulfide + Acetate (R02026). Catalysed by O-acetylhomoserine (thiol)-lyase: K4H28_10025.
- 2-Oxobutanoate <=> (S)-2-Aminobutanoate. (S)-2-Aminobutanoate + 2-Oxoglutarate <=> 2-Oxobutanoate + L-Glutamate (R10991, EC 2.6.1.42). Catalysed by branched-chain amino acid aminotransferase: K4H28_02350.
- (S)-2-Aminobutanoate => gamma-L-Glutamyl-L-2-aminobutyrate. ATP + L-Glutamate + (S)-2-Aminobutanoate <=> ADP + Orthophosphate + gamma-L-Glutamyl-L-2-aminobutyrate (R10993, EC 6.3.2.2). Catalysed by glutamate---cysteine ligase: gshA (K4H28_13905).
- gamma-L-Glutamyl-L-2-aminobutyrate => Ophthalmate. ATP + gamma-L-Glutamyl-L-2-aminobutyrate + Glycine <=> ADP + Orthophosphate + Ophthalmate (R10994, EC 6.3.2.3). Catalysed by glutathione synthase: gshB (K4H28_13895).
- O-Succinyl-L-homoserine => L-Homocysteine. O-Succinyl-L-homoserine + Hydrogen sulfide <=> L-Homocysteine + Succinate (R01288, EC 2.5.1.-). Catalysed by O-succinylhomoserine sulfhydrylase: K4H28_05130.
- L-Cysteine <=> Pyruvate. L-Cysteine + H2O <=> Hydrogen sulfide + Pyruvate + Ammonia (R00782, EC 4.4.1.13). Catalysed by cysteine-S-conjugate beta-lyase: K4H28_08515; cysteine-S-conjugate beta-lyase: K4H28_08520.
- Mercaptopyruvate => Pyruvate. Mercaptopyruvate + Thioredoxin <=> Hydrogen sulfide + Pyruvate + Thioredoxin disulfide (R03105, EC 2.8.1.2). Catalysed by thiosulfate/3-mercaptopyruvate sulfurtransferase: K4H28_00205.
- L-Cysteine <=> D-Cysteine (R00903, EC 5.1.1.10). Catalysed by amino-acid racemase: K4H28_09830.
- L-Cystine => Thiocysteine. L-Cystine + H2O <=> Pyruvate + Ammonia + Thiocysteine (R02408, EC 4.4.1.13). Catalysed by cysteine-S-conjugate beta-lyase: K4H28_08515; cysteine-S-conjugate beta-lyase: K4H28_08520.
- L-Serine => Dehydroalanine. L-Serine <=> Dehydroalanine + H2O (R00590, EC 4.3.1.17). Catalysed by L-serine dehydratase: K4H28_06765.
- O-Phospho-L-serine <=> 3-Phosphonooxypyruvate. O-Phospho-L-serine + 2-Oxoglutarate <=> 3-Phosphonooxypyruvate + L-Glutamate (R04173, EC 2.6.1.52). Catalysed by phosphoserine aminotransferase: serC (K4H28_09160).
- O-Phospho-L-serine => L-Cysteine. O-Phospho-L-serine + Hydrogen sulfide <=> L-Cysteine + Orthophosphate (R07274, EC 2.5.1.47). Catalysed by cysteine synthase: cysK, K4H28_07720.
- O-Acetyl-L-serine => S-Sulfo-L-cysteine. O-Acetyl-L-serine + Thiosulfate <=> S-Sulfo-L-cysteine + Acetate (R03132, EC 2.5.1.144). Catalysed by S-sulfo-L-cysteine synthase (O-acetyl-L-serine-dependent): cysM (K4H28_05705).
- (2R)-3-Sulfolactate <=> 3-Sulfopyruvate. (2R)-3-Sulfolactate + NAD+ <=> 3-Sulfopyruvate + NADH + H+ (R07136, EC 1.1.1.37). Catalysed by malate dehydrogenase: K4H28_05620.

Modules complete in this genome:
- Cysteine biosynthesis, serine => cysteine (M00021)
